Organism: Marinomonas spartinae. Proteins placed by automatic annotation (unreviewed entries).

Member: dTDP-4-dehydrorhamnose 3,5-epimerase (EC 5.1.3.13). Genes: rfbC (MSP8886_00779, A0A1A8T7B0)
  dTDP-4-dehydro-6-deoxy-alpha-D-glucose = dTDP-4-dehydro-beta-L-rhamnose [RHEA:16969]
Member: dTDP-4-dehydrorhamnose reductase (EC 1.1.1.133). Genes: rmlD_1 (MSP8886_00780, A0A1A8T4Y6), rmlD_2 (MSP8886_01117, A0A1A8T7P4)
  dTDP-beta-L-rhamnose + NADP(+) = dTDP-4-dehydro-beta-L-rhamnose + NADPH + H(+) [RHEA:21796]

Pathway: dTDP-L-rhamnose biosynthesis (carbohydrate biosynthesis) in Marinomonas spartinae.
